EMBL GEMs Tropicibacter multivorans CECT 7557: Pentose phosphate pathway
Organism: Tropicibacter multivorans CECT 7557
12 reactions and 11 genes.
The model file names no subsystems; reactions are grouped by the subsystem or pathway that their identifiers have in BiGG, VMH, KEGG or MetaCyc, so a group may be only a fragment of its pathway.

- Sedoheptulose 1,7-bisphosphate <=> Dihydroxyacetone phosphate + D-Erythrose 4-phosphate in the cytosol. Sedoheptulose 1,7-bisphosphate D-glyceraldehyde-3-phosphate-lyase (EC 4.1.2.13), encoded by WP_058289232.1.
- Glyceraldehyde 3-phosphate + Sedoheptulose 7-phosphate <=> D-Erythrose 4-phosphate + D-Fructose 6-phosphate in the cytosol. Transaldolase (EC 2.2.1.2), encoded by WP_058288604.1.
- D-Erythrose 4-phosphate + D-Xylulose 5-phosphate <=> D-Fructose 6-phosphate + Glyceraldehyde 3-phosphate in the cytosol. Transketolase (EC 2.2.1.1), encoded by WP_058291528.1.
- Alpha-D-Ribose 5-phosphate + D-Xylulose 5-phosphate <=> Glyceraldehyde 3-phosphate + Sedoheptulose 7-phosphate in the cytosol. Transketolase (EC 2.2.1.1), encoded by WP_058291528.1.
- D-Glucose 6-phosphate + NADP+ <=> 6-phospho-D-glucono-1,5-lactone + H+ + NADPH in the cytosol. Glucose 6-phosphate dehydrogenase (EC 1.1.1.49), encoded by WP_058289635.1.
- 6-phospho-D-glucono-1,5-lactone + H2O => 6-Phospho-D-gluconate + H+ in the cytosol. 6-phosphogluconolactonase (EC 3.1.1.31), encoded by WP_058291814.1.
- 6-Phospho-D-gluconate => 2-Dehydro-3-deoxy-D-gluconate 6-phosphate + H2O in the cytosol. 6-phosphogluconate dehydratase (EC 4.2.1.12), encoded by WP_058289636.1.
- 2-Dehydro-3-deoxy-D-gluconate 6-phosphate => Glyceraldehyde 3-phosphate + Pyruvate in the cytosol. 2-dehydro-3-deoxy-phosphogluconate aldolase (EC 4.1.2.55), encoded by WP_058289637.1.
- D-Glucose 6-phosphate <=> Beta D glucose 6 phosphate in the cytosol. Glucose 6 phosphate isomerase (EC 5.3.1.9), encoded by WP_082626557.1.
- NADP+ + Beta D glucose 6 phosphate => 6-phospho-D-glucono-1,5-lactone + H+ + NADPH in the cytosol. Beta-D-Glucose-6-phosphate NADP+ 1-oxoreductase (EC 1.1.1.49), encoded by WP_058289635.1.
- Alpha-D-Ribose 5-phosphate <=> D-Ribulose 5-phosphate in the cytosol. Ribose-5-phosphate isomerase (EC 5.3.1.6), encoded by WP_058288533.1 or WP_058289747.1.
- D-Ribulose 5-phosphate <=> D-Xylulose 5-phosphate in the cytosol. Ribulose 5-phosphate 3-epimerase (EC 5.1.3.1), encoded by WP_058288725.1.

Genes: WP_058289637.1, WP_058289636.1, WP_058289232.1, WP_058289635.1, WP_082626557.1, WP_058291814.1, WP_058288725.1, WP_058288533.1, WP_058289747.1, WP_058288604.1, WP_058291528.1